# Viral life cycle - HIV-1 - Aquipseudomonas alcaligenes
KEGG pathway palc03250
Organism: Aquipseudomonas alcaligenes (Prokaryotes > Bacteria > other Gammaproteobacteria > Aquipseudomonas)
Derived from the reference map by orthology, which does not show that the pathway is active here.
Only part of this genome's gene assignments is listed here.
Class: Genetic Information Processing > Information processing in viruses

[Genes]
- A0T30_08505: peptidylprolyl isomerase [K03767; EC 5.2.1.8]
